# Lus10027573.g targets (part 2 of 5)

Organism: Linum usitatissimum
Source: PlantRegMap
Method: promoter scan with the factor's binding motif, no further support

Genes with the motif in their promoter, continued:
Lus10019807.g, Lus10014341.g, Lus10043231.g, Lus10026428.g, Lus10007314.g, Lus10003219.g, Lus10016371.g, Lus10000988.g, Lus10018132.g, Lus10035154.g, Lus10025856.g, Lus10039129.g, Lus10012037.g, Lus10036631.g, Lus10021294.g, Lus10028063.g, Lus10001534.g, Lus10034300.g, Lus10036383.g, Lus10018275.g, Lus10026840.g, Lus10039449.g, Lus10031085.g, Lus10013382.g, Lus10000671.g,
Lus10002241.g, Lus10022765.g, Lus10022877.g, Lus10022083.g, Lus10040801.g, Lus10011896.g, Lus10033313.g, Lus10011183.g, Lus10042285.g, Lus10011271.g, Lus10004034.g, Lus10023903.g, Lus10017563.g, Lus10028675.g, Lus10040130.g, Lus10042021.g, Lus10020304.g, Lus10033324.g, Lus10030239.g, Lus10013889.g, Lus10034788.g, Lus10015701.g, Lus10038004.g, Lus10038087.g, Lus10005900.g,
Lus10043195.g, Lus10031067.g, Lus10010028.g, Lus10022211.g, Lus10032397.g, Lus10010576.g, Lus10009862.g, Lus10035333.g, Lus10040491.g, Lus10028681.g, Lus10030259.g, Lus10025681.g, Lus10000691.g, Lus10023439.g, Lus10014865.g, Lus10022445.g, Lus10041440.g, Lus10010417.g, Lus10041623.g, Lus10031351.g, Lus10016021.g, Lus10036536.g, Lus10038727.g, Lus10043029.g, Lus10033366.g,
Lus10021620.g, Lus10027596.g, Lus10010922.g, Lus10030334.g, Lus10001074.g, Lus10027490.g, Lus10005531.g, Lus10000525.g, Lus10006484.g, Lus10012061.g, Lus10031819.g, Lus10013992.g, Lus10011647.g, Lus10034196.g, Lus10018679.g, Lus10011023.g, Lus10036591.g, Lus10002155.g, Lus10007226.g, Lus10008303.g, Lus10038861.g, Lus10003445.g, Lus10018206.g, Lus10014233.g, Lus10007662.g,
Lus10031549.g, Lus10023238.g, Lus10035665.g, Lus10004464.g, Lus10028755.g, Lus10012879.g, Lus10025070.g, Lus10019694.g, Lus10021317.g, Lus10028225.g, Lus10029887.g, Lus10019698.g, Lus10020442.g, Lus10013286.g, Lus10024609.g, Lus10007128.g, Lus10038812.g, Lus10009012.g, Lus10021920.g, Lus10018258.g, Lus10022663.g, Lus10003373.g, Lus10032189.g, Lus10042546.g, Lus10025348.g,
Lus10023003.g, Lus10037997.g, Lus10009213.g, Lus10002715.g, Lus10010193.g, Lus10022097.g, Lus10009005.g, Lus10040161.g, Lus10029405.g, Lus10028392.g, Lus10028066.g, Lus10015912.g, Lus10006610.g, Lus10014224.g, Lus10003037.g, Lus10026419.g, Lus10012835.g, Lus10021473.g, Lus10022347.g, Lus10039112.g, Lus10028686.g, Lus10038461.g, Lus10041172.g, Lus10030257.g, Lus10030811.g,
Lus10024928.g, Lus10015624.g, Lus10018368.g, Lus10011722.g, Lus10011834.g, Lus10030298.g, Lus10027049.g, Lus10038656.g, Lus10043216.g, Lus10034162.g, Lus10025672.g, Lus10036788.g, Lus10006312.g, Lus10024642.g, Lus10011307.g, Lus10009089.g, Lus10035858.g, Lus10027820.g, Lus10003003.g, Lus10029549.g, Lus10009298.g, Lus10042810.g, Lus10007027.g, Lus10034120.g, Lus10008985.g,
Lus10002678.g, Lus10009134.g, Lus10005492.g, Lus10000789.g, Lus10030534.g, Lus10025899.g, Lus10010825.g, Lus10029931.g, Lus10031835.g, Lus10017763.g, Lus10019248.g, Lus10016581.g, Lus10039365.g, Lus10007091.g, Lus10002960.g, Lus10040162.g, Lus10030295.g, Lus10038399.g, Lus10039745.g, Lus10027276.g, Lus10010200.g, Lus10029826.g, Lus10021846.g, Lus10004974.g, Lus10042147.g,
Lus10000633.g, Lus10036112.g, Lus10004768.g, Lus10040566.g, Lus10038729.g, Lus10018161.g, Lus10036519.g, Lus10011235.g, Lus10031532.g, Lus10032639.g, Lus10016394.g, Lus10009149.g, Lus10015265.g, Lus10023753.g, Lus10035125.g, Lus10013620.g, Lus10000322.g, Lus10014390.g, Lus10014804.g, Lus10041758.g, Lus10034228.g, Lus10033342.g, Lus10013993.g, Lus10025686.g, Lus10038060.g,
Lus10024725.g, Lus10023026.g, Lus10000562.g, Lus10036983.g, Lus10014975.g, Lus10008165.g, Lus10014668.g, Lus10034320.g, Lus10015007.g, Lus10003977.g, Lus10020888.g, Lus10032409.g, Lus10042528.g, Lus10022245.g, Lus10024942.g, Lus10018025.g, Lus10007211.g, Lus10025966.g, Lus10013641.g, Lus10015005.g, Lus10007488.g, Lus10023707.g, Lus10006846.g, Lus10028374.g, Lus10028616.g,
Lus10009368.g, Lus10026550.g, Lus10018086.g, Lus10003243.g, Lus10017355.g, Lus10018405.g, Lus10024387.g, Lus10006720.g, Lus10035335.g, Lus10025367.g, Lus10015496.g, Lus10007792.g, Lus10034529.g, Lus10013813.g, Lus10021551.g, Lus10035011.g, Lus10017248.g, Lus10010524.g, Lus10006466.g, Lus10036666.g, Lus10037664.g, Lus10041029.g, Lus10043256.g, Lus10024435.g, Lus10008121.g,
Lus10034740.g, Lus10025211.g, Lus10006251.g, Lus10013698.g, Lus10037589.g, Lus10032720.g, Lus10027970.g, Lus10015769.g, Lus10010923.g, Lus10033502.g, Lus10030556.g, Lus10030227.g, Lus10007755.g, Lus10012237.g, Lus10022096.g, Lus10016126.g, Lus10038646.g, Lus10002213.g, Lus10020934.g, Lus10030318.g, Lus10036501.g, Lus10034432.g, Lus10028457.g, Lus10005487.g, Lus10029307.g,
Lus10003085.g, Lus10035144.g, Lus10042854.g, Lus10037400.g, Lus10014098.g, Lus10029201.g, Lus10020964.g, Lus10015911.g, Lus10009446.g, Lus10004731.g, Lus10038389.g, Lus10011128.g, Lus10028001.g, Lus10003606.g, Lus10029955.g, Lus10023676.g, Lus10030196.g, Lus10030344.g, Lus10024969.g, Lus10013384.g, Lus10018830.g, Lus10007754.g, Lus10013244.g, Lus10042168.g, Lus10025766.g,
Lus10017328.g, Lus10008839.g, Lus10033057.g, Lus10038963.g, Lus10022443.g, Lus10022766.g, Lus10007293.g, Lus10026371.g, Lus10018915.g, Lus10006694.g, Lus10030728.g, Lus10009132.g, Lus10002179.g, Lus10019700.g, Lus10002285.g, Lus10008101.g, Lus10038014.g, Lus10027879.g, Lus10028870.g, Lus10010253.g, Lus10031876.g, Lus10003589.g, Lus10018913.g, Lus10010960.g, Lus10014041.g,
Lus10028796.g, Lus10022988.g, Lus10001956.g, Lus10012057.g, Lus10023840.g, Lus10033079.g, Lus10027205.g, Lus10024101.g, Lus10000848.g, Lus10038783.g, Lus10028341.g, Lus10041308.g, Lus10042195.g, Lus10007972.g, Lus10024438.g, Lus10043109.g, Lus10006209.g, Lus10010795.g, Lus10023367.g, Lus10017003.g, Lus10011266.g, Lus10038798.g, Lus10021947.g, Lus10038118.g, Lus10008395.g,
Lus10027232.g, Lus10030958.g, Lus10009934.g, Lus10040960.g, Lus10003158.g, Lus10036390.g, Lus10041655.g, Lus10031860.g, Lus10014164.g, Lus10001502.g, Lus10006110.g, Lus10036686.g, Lus10039812.g, Lus10031612.g, Lus10019526.g, Lus10029263.g, Lus10011779.g, Lus10029872.g, Lus10012961.g, Lus10007409.g, Lus10028395.g, Lus10022336.g, Lus10024146.g, Lus10016360.g, Lus10007849.g,
Lus10028805.g, Lus10008984.g, Lus10032645.g, Lus10026387.g, Lus10027695.g, Lus10021939.g, Lus10027334.g, Lus10029539.g, Lus10016967.g, Lus10009579.g, Lus10032124.g, Lus10035273.g, Lus10037131.g, Lus10024067.g, Lus10013609.g, Lus10022308.g, Lus10002827.g, Lus10022761.g, Lus10005226.g, Lus10009240.g, Lus10041395.g, Lus10022004.g, Lus10013702.g, Lus10016533.g, Lus10027040.g,
Lus10005295.g, Lus10037030.g, Lus10023583.g, Lus10005739.g, Lus10039532.g, Lus10019547.g, Lus10035930.g, Lus10025809.g, Lus10018775.g, Lus10017738.g, Lus10003160.g, Lus10009552.g, Lus10033734.g, Lus10024593.g, Lus10039349.g, Lus10007492.g, Lus10034694.g, Lus10010856.g, Lus10012625.g, Lus10026632.g, Lus10013927.g, Lus10035284.g, Lus10006830.g, Lus10003898.g, Lus10020084.g,
Lus10027898.g, Lus10039791.g, Lus10043295.g, Lus10026670.g, Lus10016536.g, Lus10011628.g, Lus10026988.g, Lus10017389.g, Lus10014444.g, Lus10030883.g, Lus10004183.g, Lus10016927.g, Lus10022493.g, Lus10011947.g, Lus10042951.g, Lus10000182.g, Lus10033060.g, Lus10018422.g, Lus10012752.g, Lus10007485.g, Lus10011246.g, Lus10026155.g, Lus10013002.g, Lus10017951.g, Lus10039100.g,
Lus10011499.g, Lus10002041.g, Lus10022814.g, Lus10038818.g, Lus10037478.g, Lus10014348.g, Lus10039401.g, Lus10022522.g, Lus10012216.g, Lus10033724.g, Lus10013687.g, Lus10018304.g, Lus10024064.g, Lus10005769.g, Lus10019413.g, Lus10040143.g, Lus10035272.g, Lus10030131.g, Lus10038834.g, Lus10037705.g, Lus10020333.g, Lus10001264.g, Lus10016361.g, Lus10000636.g, Lus10036892.g,
Lus10010636.g, Lus10028638.g, Lus10025257.g, Lus10021244.g, Lus10005231.g, Lus10014850.g, Lus10008906.g, Lus10010741.g, Lus10041256.g, Lus10035586.g, Lus10000872.g, Lus10033504.g, Lus10041031.g, Lus10040298.g, Lus10000418.g, Lus10038650.g, Lus10031342.g, Lus10000205.g, Lus10031769.g, Lus10023366.g, Lus10020553.g, Lus10018397.g, Lus10013329.g, Lus10001671.g, Lus10015596.g,
Lus10032610.g, Lus10021418.g, Lus10011844.g, Lus10006043.g, Lus10004604.g, Lus10016906.g, Lus10038024.g, Lus10010778.g, Lus10040924.g, Lus10002764.g, Lus10036557.g, Lus10035325.g, Lus10035258.g, Lus10040232.g, Lus10040748.g, Lus10002106.g, Lus10024809.g, Lus10012076.g, Lus10028210.g, Lus10035848.g, Lus10031093.g, Lus10030504.g, Lus10020930.g, Lus10033346.g, Lus10028800.g,
Lus10003959.g, Lus10030864.g, Lus10016246.g, Lus10018864.g, Lus10039132.g, Lus10040798.g, Lus10004807.g, Lus10032584.g, Lus10035698.g, Lus10037023.g, Lus10003815.g, Lus10019092.g, Lus10024049.g, Lus10019875.g, Lus10020762.g, Lus10005846.g, Lus10036953.g, Lus10007378.g, Lus10019450.g, Lus10030874.g, Lus10016502.g, Lus10026029.g, Lus10019666.g, Lus10028008.g, Lus10013127.g,
Lus10006186.g, Lus10025169.g, Lus10028178.g, Lus10037265.g, Lus10022688.g, Lus10013228.g, Lus10024586.g, Lus10019179.g, Lus10003249.g, Lus10006313.g, Lus10027947.g, Lus10037960.g, Lus10018406.g, Lus10037298.g, Lus10039929.g, Lus10014965.g, Lus10036949.g, Lus10016158.g, Lus10036116.g, Lus10005991.g, Lus10041904.g, Lus10041556.g, Lus10008134.g, Lus10001834.g, Lus10034443.g,
Lus10014634.g, Lus10025573.g, Lus10036667.g, Lus10003371.g, Lus10010251.g, Lus10009238.g, Lus10020652.g, Lus10026017.g, Lus10005242.g, Lus10025100.g, Lus10026403.g, Lus10024572.g, Lus10038612.g, Lus10033332.g, Lus10027832.g, Lus10040708.g, Lus10043126.g, Lus10043302.g, Lus10015275.g, Lus10019490.g, Lus10004740.g, Lus10000487.g, Lus10024183.g, Lus10006450.g, Lus10001466.g,
Lus10018746.g, Lus10016504.g, Lus10021721.g, Lus10021324.g, Lus10031080.g, Lus10016462.g, Lus10023429.g, Lus10017663.g, Lus10035240.g, Lus10016184.g, Lus10031810.g, Lus10032115.g, Lus10017112.g, Lus10029370.g, Lus10024858.g, Lus10033369.g, Lus10030822.g, Lus10029372.g, Lus10039683.g, Lus10005912.g, Lus10040218.g, Lus10033422.g, Lus10008257.g, Lus10009836.g, Lus10023291.g,
Lus10016934.g, Lus10012531.g, Lus10041449.g, Lus10020150.g, Lus10018166.g, Lus10002549.g, Lus10031319.g, Lus10040659.g, Lus10019707.g, Lus10001111.g, Lus10013129.g, Lus10024045.g, Lus10007530.g, Lus10015386.g, Lus10006616.g, Lus10023904.g, Lus10020261.g, Lus10006733.g, Lus10036242.g, Lus10022458.g, Lus10028841.g, Lus10012092.g, Lus10017853.g, Lus10026867.g, Lus10035306.g,
Lus10042688.g, Lus10009168.g, Lus10002769.g, Lus10013150.g, Lus10024566.g, Lus10025655.g, Lus10009227.g, Lus10030756.g, Lus10041439.g, Lus10032390.g, Lus10018972.g, Lus10029122.g, Lus10018398.g, Lus10012970.g, Lus10013291.g, Lus10003933.g, Lus10009357.g, Lus10013486.g, Lus10005561.g, Lus10006297.g, Lus10042339.g, Lus10010993.g, Lus10039178.g, Lus10027533.g, Lus10022033.g,
Lus10040439.g, Lus10033147.g, Lus10030866.g, Lus10000933.g, Lus10009501.g, Lus10017360.g, Lus10035856.g, Lus10010794.g, Lus10007649.g, Lus10021861.g, Lus10031347.g, Lus10028419.g, Lus10039546.g, Lus10002253.g, Lus10017844.g, Lus10037735.g, Lus10025109.g, Lus10035435.g, Lus10003906.g, Lus10028615.g, Lus10002013.g, Lus10021839.g, Lus10035460.g, Lus10024533.g, Lus10041214.g,
Lus10031425.g, Lus10016920.g, Lus10000054.g, Lus10001120.g, Lus10010707.g, Lus10019264.g, Lus10041165.g, Lus10037649.g, Lus10020058.g, Lus10016963.g, Lus10006580.g, Lus10026089.g, Lus10022659.g, Lus10042296.g, Lus10023746.g, Lus10017297.g, Lus10014120.g, Lus10022381.g, Lus10015219.g, Lus10020554.g, Lus10037637.g, Lus10012277.g, Lus10033492.g, Lus10037781.g, Lus10041637.g,
Lus10034651.g, Lus10026839.g, Lus10001571.g, Lus10034445.g, Lus10005556.g, Lus10033511.g, Lus10036534.g, Lus10014666.g, Lus10018255.g, Lus10042099.g, Lus10034892.g, Lus10028713.g, Lus10024440.g, Lus10030214.g, Lus10041494.g, Lus10032062.g, Lus10019467.g, Lus10015177.g, Lus10016480.g, Lus10020069.g, Lus10017283.g, Lus10040792.g, Lus10033489.g, Lus10005265.g, Lus10013158.g,
Lus10025667.g, Lus10029936.g, Lus10001806.g, Lus10038994.g, Lus10035177.g, Lus10010709.g, Lus10031995.g, Lus10002030.g, Lus10040077.g, Lus10004660.g, Lus10024826.g, Lus10038352.g, Lus10038754.g, Lus10040224.g, Lus10010692.g, Lus10039021.g, Lus10004624.g, Lus10027996.g, Lus10037881.g, Lus10011589.g, Lus10000859.g, Lus10025479.g, Lus10043160.g, Lus10001439.g, Lus10037367.g,
Lus10020323.g, Lus10007628.g, Lus10021227.g, Lus10032075.g, Lus10037820.g, Lus10020710.g, Lus10017617.g, Lus10038229.g, Lus10006883.g, Lus10025930.g, Lus10032884.g, Lus10007275.g, Lus10004022.g, Lus10038008.g, Lus10016273.g, Lus10016090.g, Lus10014935.g, Lus10024038.g, Lus10024792.g, Lus10036143.g, Lus10006377.g, Lus10005452.g, Lus10042957.g, Lus10032513.g, Lus10009080.g,
Lus10037504.g, Lus10020183.g, Lus10041386.g, Lus10000860.g, Lus10014225.g, Lus10003648.g, Lus10041746.g, Lus10043122.g, Lus10041493.g, Lus10004088.g, Lus10027901.g, Lus10031588.g, Lus10016601.g, Lus10001338.g, Lus10025871.g, Lus10012562.g, Lus10015935.g, Lus10033976.g, Lus10013479.g, Lus10014058.g, Lus10013894.g, Lus10005554.g, Lus10000628.g, Lus10015950.g, Lus10000863.g,
Lus10017845.g, Lus10017874.g, Lus10020336.g, Lus10039956.g, Lus10029340.g, Lus10019880.g, Lus10037476.g, Lus10002440.g, Lus10011718.g, Lus10036815.g, Lus10020242.g, Lus10028957.g, Lus10005377.g, Lus10039187.g, Lus10006615.g, Lus10043100.g, Lus10008160.g, Lus10031878.g, Lus10012147.g, Lus10030742.g, Lus10017155.g, Lus10002927.g, Lus10014269.g, Lus10017626.g, Lus10018650.g,
Lus10030031.g, Lus10034232.g, Lus10006570.g, Lus10041049.g, Lus10004158.g, Lus10030402.g, Lus10013593.g, Lus10021264.g, Lus10017018.g, Lus10009115.g, Lus10027442.g, Lus10037375.g, Lus10038361.g, Lus10012803.g, Lus10013022.g, Lus10022951.g, Lus10038936.g, Lus10012214.g, Lus10039857.g, Lus10020868.g, Lus10022796.g, Lus10019945.g, Lus10013315.g, Lus10005351.g, Lus10010949.g,
Lus10002828.g, Lus10011982.g, Lus10022882.g, Lus10030199.g, Lus10005555.g, Lus10043047.g, Lus10028290.g, Lus10013967.g, Lus10014072.g, Lus10000967.g, Lus10011211.g, Lus10016657.g, Lus10013519.g, Lus10040450.g, Lus10009551.g, Lus10039635.g, Lus10012825.g, Lus10000148.g, Lus10036766.g, Lus10004095.g, Lus10002487.g, Lus10034908.g, Lus10008434.g, Lus10040445.g, Lus10002454.g,
Lus10011396.g, Lus10019120.g, Lus10040548.g, Lus10007798.g, Lus10029650.g, Lus10015439.g, Lus10004601.g, Lus10022221.g, Lus10018391.g, Lus10019461.g, Lus10001926.g, Lus10011076.g, Lus10023102.g, Lus10013730.g, Lus10013871.g, Lus10028319.g, Lus10033598.g, Lus10034449.g, Lus10017606.g, Lus10040783.g, Lus10001628.g, Lus10030808.g, Lus10028991.g, Lus10006817.g, Lus10039205.g,
Lus10016530.g, Lus10006602.g, Lus10028695.g, Lus10030698.g, Lus10039298.g, Lus10008213.g, Lus10039570.g, Lus10024937.g, Lus10027290.g, Lus10042552.g, Lus10010933.g, Lus10008464.g, Lus10004171.g, Lus10029634.g, Lus10004325.g, Lus10012934.g, Lus10020249.g, Lus10038030.g, Lus10029306.g, Lus10015141.g, Lus10004405.g, Lus10013850.g, Lus10007167.g, Lus10036586.g, Lus10033397.g,
Lus10002238.g, Lus10030074.g, Lus10015398.g, Lus10012884.g, Lus10033632.g, Lus10008792.g, Lus10029542.g, Lus10023666.g, Lus10023479.g, Lus10027335.g, Lus10007938.g, Lus10023537.g, Lus10020391.g, Lus10003504.g, Lus10041297.g, Lus10038550.g, Lus10034098.g, Lus10024659.g, Lus10037229.g, Lus10039121.g, Lus10015208.g, Lus10028115.g, Lus10040125.g, Lus10000026.g, Lus10016317.g,
Lus10005088.g, Lus10006231.g, Lus10028554.g, Lus10036569.g, Lus10031437.g, Lus10039658.g, Lus10026435.g, Lus10004062.g, Lus10023853.g, Lus10034543.g, Lus10037591.g, Lus10008420.g, Lus10019155.g, Lus10016428.g, Lus10019437.g, Lus10011939.g, Lus10016905.g, Lus10000301.g, Lus10000724.g, Lus10005733.g, Lus10041543.g, Lus10027679.g, Lus10006564.g, Lus10003293.g, Lus10013011.g,
Lus10031385.g, Lus10009190.g, Lus10009566.g, Lus10005201.g, Lus10003465.g, Lus10026097.g, Lus10031672.g, Lus10022209.g, Lus10037045.g, Lus10001823.g, Lus10022739.g, Lus10037560.g, Lus10041108.g, Lus10025872.g, Lus10031526.g, Lus10004580.g, Lus10009619.g, Lus10021759.g, Lus10014297.g, Lus10039618.g, Lus10026826.g, Lus10015468.g, Lus10017204.g, Lus10011393.g, Lus10037175.g,
Lus10027761.g, Lus10023152.g, Lus10041738.g, Lus10012704.g, Lus10030033.g, Lus10025666.g, Lus10015556.g, Lus10019030.g, Lus10011748.g, Lus10034682.g, Lus10029024.g, Lus10041260.g, Lus10033352.g, Lus10021907.g, Lus10007529.g, Lus10030776.g, Lus10032656.g, Lus10035722.g, Lus10040219.g, Lus10035116.g, Lus10036357.g, Lus10029396.g, Lus10014105.g, Lus10036053.g, Lus10029851.g,
Lus10006007.g, Lus10034269.g, Lus10005449.g, Lus10032185.g, Lus10036310.g, Lus10018818.g, Lus10005568.g, Lus10013213.g, Lus10023836.g, Lus10010894.g, Lus10010211.g, Lus10004345.g, Lus10034628.g, Lus10031706.g, Lus10031380.g, Lus10002644.g, Lus10040017.g, Lus10035563.g, Lus10009284.g, Lus10023764.g, Lus10030247.g, Lus10001234.g, Lus10002313.g, Lus10009919.g, Lus10015570.g,
Lus10037596.g, Lus10020358.g, Lus10037141.g, Lus10031509.g, Lus10001252.g, Lus10013586.g, Lus10037555.g, Lus10041312.g, Lus10004048.g, Lus10004503.g, Lus10009386.g, Lus10014691.g, Lus10031619.g, Lus10019195.g, Lus10031151.g, Lus10008905.g, Lus10009594.g, Lus10001985.g, Lus10018568.g, Lus10014248.g, Lus10014565.g, Lus10022942.g, Lus10007083.g, Lus10013493.g, Lus10017376.g,
Lus10025612.g, Lus10001568.g, Lus10013340.g, Lus10003921.g, Lus10040797.g, Lus10032439.g, Lus10004606.g, Lus10005404.g, Lus10038519.g, Lus10041061.g, Lus10034860.g, Lus10014344.g, Lus10033850.g, Lus10009356.g, Lus10012558.g, Lus10008828.g, Lus10005498.g, Lus10028709.g, Lus10032081.g, Lus10011688.g, Lus10006083.g, Lus10018755.g, Lus10026347.g, Lus10017927.g, Lus10002291.g,
Lus10038771.g, Lus10012782.g, Lus10038304.g, Lus10001320.g, Lus10015172.g, Lus10009426.g, Lus10019550.g, Lus10019528.g, Lus10014100.g, Lus10001641.g, Lus10015996.g, Lus10021706.g, Lus10034498.g, Lus10008712.g, Lus10027299.g, Lus10014108.g, Lus10022808.g, Lus10017966.g, Lus10015450.g, Lus10041287.g, Lus10000223.g, Lus10017889.g, Lus10042779.g, Lus10036040.g, Lus10001786.g,
Lus10027557.g, Lus10009445.g, Lus10010164.g, Lus10041046.g, Lus10020618.g, Lus10013090.g, Lus10002195.g, Lus10039796.g, Lus10036851.g, Lus10009969.g, Lus10009654.g, Lus10031974.g, Lus10038912.g, Lus10033915.g, Lus10013495.g, Lus10034643.g, Lus10015325.g, Lus10039500.g, Lus10001545.g, Lus10040629.g, Lus10034246.g, Lus10041371.g, Lus10038765.g, Lus10012705.g, Lus10036286.g,
Lus10012518.g, Lus10027199.g, Lus10031138.g, Lus10040407.g, Lus10034334.g, Lus10018515.g, Lus10041805.g, Lus10010493.g, Lus10026602.g, Lus10011420.g, Lus10035897.g, Lus10024240.g, Lus10021588.g, Lus10028593.g, Lus10020740.g, Lus10016756.g, Lus10001685.g, Lus10004248.g, Lus10000659.g, Lus10023334.g, Lus10041983.g, Lus10029593.g, Lus10012071.g, Lus10038365.g, Lus10042814.g,
Lus10006899.g, Lus10000925.g, Lus10041995.g, Lus10002586.g, Lus10023078.g, Lus10000445.g, Lus10032276.g, Lus10026626.g, Lus10032151.g, Lus10025630.g, Lus10004919.g, Lus10039245.g, Lus10016137.g, Lus10040823.g, Lus10040897.g, Lus10001846.g, Lus10006238.g, Lus10027256.g, Lus10018594.g, Lus10039108.g, Lus10035407.g, Lus10012403.g, Lus10041462.g, Lus10019888.g, Lus10040768.g,
Lus10038153.g, Lus10021242.g, Lus10011575.g, Lus10031520.g, Lus10018643.g, Lus10034076.g, Lus10021284.g, Lus10011500.g, Lus10038580.g, Lus10021801.g, Lus10036754.g, Lus10006173.g, Lus10015680.g, Lus10008418.g, Lus10017369.g, Lus10021929.g, Lus10036683.g, Lus10000718.g, Lus10005074.g, Lus10027143.g, Lus10011413.g, Lus10035318.g, Lus10037501.g, Lus10010435.g, Lus10002611.g,
Lus10009540.g, Lus10001133.g, Lus10032686.g, Lus10030694.g, Lus10001023.g, Lus10012293.g, Lus10043360.g, Lus10000801.g, Lus10006510.g, Lus10034847.g, Lus10021531.g, Lus10031137.g, Lus10039824.g, Lus10011543.g, Lus10031091.g, Lus10017992.g, Lus10032796.g, Lus10015876.g, Lus10020597.g, Lus10033814.g, Lus10003853.g, Lus10016427.g, Lus10037024.g, Lus10038882.g, Lus10015215.g,
Lus10021384.g, Lus10035479.g, Lus10033942.g, Lus10033518.g, Lus10012653.g, Lus10033068.g, Lus10025271.g, Lus10013013.g, Lus10038751.g, Lus10015083.g, Lus10025670.g, Lus10041912.g, Lus10041939.g, Lus10035472.g, Lus10040678.g, Lus10013155.g, Lus10031858.g, Lus10018269.g, Lus10010075.g, Lus10024855.g, Lus10010241.g, Lus10018905.g, Lus10019797.g, Lus10016058.g, Lus10030262.g,
Lus10032497.g, Lus10006672.g, Lus10023563.g, Lus10030994.g, Lus10024958.g, Lus10029902.g, Lus10037855.g, Lus10042492.g, Lus10001751.g, Lus10007028.g, Lus10019636.g, Lus10001894.g, Lus10022011.g, Lus10013941.g, Lus10013778.g, Lus10001676.g, Lus10015919.g, Lus10012930.g, Lus10019774.g, Lus10038879.g, Lus10004260.g, Lus10031625.g, Lus10021304.g, Lus10005134.g, Lus10039755.g,
Lus10002810.g, Lus10020683.g, Lus10026905.g, Lus10037494.g, Lus10020737.g, Lus10003388.g, Lus10038964.g, Lus10039963.g, Lus10012468.g, Lus10039305.g, Lus10036607.g, Lus10030664.g, Lus10018366.g, Lus10016743.g, Lus10041725.g, Lus10027529.g, Lus10004276.g, Lus10027866.g, Lus10015294.g, Lus10019784.g, Lus10005071.g, Lus10001670.g, Lus10041002.g, Lus10031845.g, Lus10019575.g,
Lus10027194.g, Lus10009279.g, Lus10011206.g, Lus10028654.g, Lus10025890.g, Lus10038908.g, Lus10019025.g, Lus10002481.g, Lus10023871.g, Lus10021279.g, Lus10006676.g, Lus10031959.g, Lus10040663.g, Lus10006682.g, Lus10036130.g, Lus10020904.g, Lus10013848.g, Lus10020714.g, Lus10027326.g, Lus10038185.g, Lus10002823.g, Lus10012883.g, Lus10012775.g, Lus10030367.g, Lus10036185.g,
Lus10041025.g, Lus10040423.g, Lus10016973.g, Lus10011489.g, Lus10010521.g, Lus10010231.g, Lus10027587.g, Lus10043039.g, Lus10011480.g, Lus10040870.g, Lus10013808.g, Lus10016816.g, Lus10033302.g, Lus10000904.g, Lus10014963.g, Lus10004607.g, Lus10003136.g, Lus10027355.g, Lus10030810.g, Lus10019430.g, Lus10009014.g, Lus10041451.g, Lus10000591.g, Lus10020544.g, Lus10012797.g,
Lus10007613.g, Lus10022428.g, Lus10040470.g, Lus10041811.g, Lus10000450.g, Lus10009180.g, Lus10013679.g, Lus10024137.g, Lus10010180.g, Lus10038433.g, Lus10005364.g, Lus10004533.g, Lus10043053.g, Lus10000620.g, Lus10009360.g, Lus10012765.g, Lus10031182.g, Lus10035512.g, Lus10017476.g, Lus10038043.g, Lus10042803.g, Lus10030586.g, Lus10000165.g, Lus10029353.g, Lus10003582.g,
Lus10035802.g, Lus10040212.g, Lus10033084.g, Lus10011162.g, Lus10037783.g, Lus10009907.g, Lus10013133.g, Lus10012951.g, Lus10012816.g, Lus10014350.g, Lus10015164.g, Lus10008810.g, Lus10018592.g, Lus10031657.g, Lus10038061.g, Lus10010190.g, Lus10034862.g, Lus10026604.g, Lus10011621.g, Lus10035029.g, Lus10019359.g, Lus10018136.g, Lus10038886.g, Lus10000826.g, Lus10037015.g,
Lus10030904.g, Lus10014764.g, Lus10000046.g, Lus10037665.g, Lus10025586.g, Lus10027493.g, Lus10011696.g, Lus10032035.g, Lus10005653.g, Lus10022740.g, Lus10010824.g, Lus10031361.g, Lus10007743.g, Lus10043447.g, Lus10007602.g, Lus10027706.g, Lus10007859.g, Lus10034537.g, Lus10030038.g, Lus10003586.g, Lus10014841.g, Lus10015929.g, Lus10016513.g, Lus10023995.g, Lus10031247.g,
Lus10012014.g, Lus10025725.g, Lus10039955.g, Lus10020854.g, Lus10010110.g, Lus10006188.g, Lus10005724.g, Lus10018537.g, Lus10013893.g, Lus10003527.g, Lus10033082.g, Lus10005664.g, Lus10014469.g, Lus10002719.g, Lus10030115.g, Lus10024908.g, Lus10015441.g, Lus10023540.g, Lus10041723.g, Lus10042745.g, Lus10017888.g, Lus10009349.g, Lus10026033.g, Lus10024597.g, Lus10026633.g,
Lus10039693.g, Lus10042870.g, Lus10041766.g, Lus10014042.g, Lus10009533.g, Lus10005419.g, Lus10015347.g, Lus10004218.g, Lus10008131.g, Lus10042039.g, Lus10005704.g, Lus10015532.g, Lus10019000.g, Lus10018142.g, Lus10015907.g, Lus10020783.g, Lus10006881.g, Lus10042996.g, Lus10036996.g, Lus10004860.g, Lus10035108.g, Lus10030230.g, Lus10003194.g, Lus10006587.g, Lus10041489.g,
Lus10042754.g, Lus10004777.g, Lus10031716.g, Lus10011138.g, Lus10014534.g, Lus10038366.g, Lus10027541.g, Lus10033924.g, Lus10040129.g, Lus10042821.g, Lus10010343.g, Lus10021120.g, Lus10026211.g, Lus10023219.g, Lus10011397.g, Lus10010438.g, Lus10027030.g, Lus10030550.g, Lus10012646.g, Lus10042243.g, Lus10042886.g, Lus10018870.g, Lus10001572.g, Lus10006732.g, Lus10012335.g,
Lus10024154.g, Lus10023307.g, Lus10021485.g, Lus10011037.g, Lus10035891.g, Lus10012754.g, Lus10019299.g, Lus10016026.g, Lus10024856.g, Lus10030339.g, Lus10042675.g, Lus10002355.g, Lus10043341.g, Lus10042401.g, Lus10033260.g, Lus10006190.g, Lus10007326.g, Lus10027428.g, Lus10029633.g, Lus10003485.g, Lus10039152.g, Lus10037907.g, Lus10014384.g, Lus10001444.g, Lus10005157.g,
Lus10005875.g, Lus10037717.g, Lus10017974.g, Lus10014678.g, Lus10002438.g, Lus10032382.g, Lus10032197.g, Lus10015691.g, Lus10010514.g, Lus10040361.g, Lus10010668.g, Lus10014476.g, Lus10039311.g, Lus10029001.g, Lus10038084.g, Lus10026189.g, Lus10027023.g, Lus10002662.g, Lus10029083.g, Lus10003948.g, Lus10028770.g, Lus10004179.g, Lus10014446.g, Lus10040350.g, Lus10030120.g,
Lus10005403.g, Lus10013691.g, Lus10026768.g, Lus10030915.g, Lus10028141.g, Lus10032904.g, Lus10018970.g, Lus10042826.g, Lus10030804.g, Lus10019778.g, Lus10019948.g, Lus10013756.g, Lus10012909.g, Lus10041957.g, Lus10026751.g, Lus10033278.g, Lus10037676.g, Lus10026711.g, Lus10032931.g, Lus10027002.g, Lus10018556.g, Lus10041461.g, Lus10005344.g, Lus10031150.g, Lus10027400.g,
Lus10035615.g, Lus10013409.g, Lus10031924.g, Lus10009194.g, Lus10028286.g, Lus10014830.g, Lus10032638.g, Lus10025331.g, Lus10008930.g, Lus10005520.g, Lus10018588.g, Lus10023560.g, Lus10028511.g, Lus10012701.g, Lus10037317.g, Lus10011927.g, Lus10041239.g, Lus10005290.g, Lus10006107.g, Lus10036490.g, Lus10006804.g, Lus10025669.g, Lus10005967.g, Lus10028309.g, Lus10001311.g,
Lus10015683.g, Lus10007748.g, Lus10004599.g, Lus10017403.g, Lus10022824.g, Lus10034312.g, Lus10012181.g, Lus10018237.g, Lus10030268.g, Lus10023663.g, Lus10043433.g, Lus10005258.g, Lus10042583.g, Lus10016307.g, Lus10008214.g, Lus10010761.g, Lus10001911.g, Lus10007520.g, Lus10028671.g, Lus10018715.g, Lus10029491.g, Lus10029274.g, Lus10017358.g, Lus10036253.g, Lus10012779.g,
Lus10020675.g, Lus10015074.g, Lus10015428.g, Lus10028751.g, Lus10035165.g, Lus10006867.g, Lus10012756.g, Lus10035143.g, Lus10008186.g, Lus10027909.g, Lus10033151.g, Lus10023606.g, Lus10001900.g, Lus10006935.g, Lus10000679.g, Lus10028079.g, Lus10033513.g, Lus10015154.g, Lus10021341.g, Lus10017757.g, Lus10013396.g, Lus10008462.g, Lus10030690.g, Lus10015687.g, Lus10025398.g,
Lus10042247.g, Lus10020580.g, Lus10037795.g, Lus10014533.g, Lus10005350.g, Lus10014377.g, Lus10012898.g, Lus10030429.g, Lus10019746.g, Lus10009099.g, Lus10014093.g, Lus10009391.g, Lus10043038.g, Lus10012700.g, Lus10033665.g, Lus10023866.g, Lus10014234.g, Lus10003040.g, Lus10016636.g, Lus10033020.g, Lus10013726.g, Lus10038200.g, Lus10001047.g, Lus10022803.g, Lus10013119.g,
Lus10027971.g, Lus10007647.g, Lus10003968.g, Lus10007362.g, Lus10039491.g, Lus10016271.g, Lus10003173.g, Lus10001674.g, Lus10006254.g, Lus10031472.g, Lus10018961.g, Lus10016858.g, Lus10034116.g, Lus10031429.g, Lus10033061.g, Lus10033594.g, Lus10038169.g, Lus10013833.g, Lus10042888.g, Lus10012349.g, Lus10038599.g, Lus10010153.g, Lus10043421.g, Lus10013092.g, Lus10013221.g,
Lus10021050.g, Lus10008917.g, Lus10014636.g, Lus10020246.g, Lus10013448.g, Lus10019986.g, Lus10031747.g, Lus10023741.g, Lus10035409.g, Lus10012978.g, Lus10021484.g, Lus10040343.g, Lus10035886.g, Lus10024180.g, Lus10040782.g, Lus10021055.g, Lus10039916.g, Lus10026199.g, Lus10016713.g, Lus10038847.g, Lus10028580.g, Lus10031518.g, Lus10033893.g, Lus10041499.g, Lus10015366.g
